Organism: Oryza sativa Indica Group
Source: PlantRegMap
Method: promoter scan with the factor's binding motif, no further support

Genes with the motif in their promoter (1633):
BGIOSGA037924, BGIOSGA037678, BGIOSGA037825, BGIOSGA028230, BGIOSGA024679, BGIOSGA023644, BGIOSGA022235, BGIOSGA026332, BGIOSGA017236, BGIOSGA012148, BGIOSGA021043, BGIOSGA010238, BGIOSGA012146, BGIOSGA033093, BGIOSGA024249, BGIOSGA009566, BGIOSGA030937, BGIOSGA031711, BGIOSGA031180, BGIOSGA027629, BGIOSGA004385, BGIOSGA006260, BGIOSGA001653, BGIOSGA036191, BGIOSGA003688,
BGIOSGA017813, BGIOSGA008172, BGIOSGA021665, BGIOSGA027133, BGIOSGA000851, BGIOSGA036035, BGIOSGA010261, BGIOSGA010711, BGIOSGA007543, BGIOSGA000452, BGIOSGA027193, BGIOSGA008053, BGIOSGA033563, BGIOSGA015404, BGIOSGA019511, BGIOSGA030605, BGIOSGA007569, BGIOSGA040628, BGIOSGA030538, BGIOSGA015968, BGIOSGA036373, BGIOSGA029473, BGIOSGA000177, BGIOSGA007533, BGIOSGA013075,
BGIOSGA003627, BGIOSGA021068, BGIOSGA000766, BGIOSGA014608, BGIOSGA021734, BGIOSGA030142, BGIOSGA000352, BGIOSGA030465, BGIOSGA021923, BGIOSGA001099, BGIOSGA025386, BGIOSGA026054, BGIOSGA016515, BGIOSGA033355, BGIOSGA008940, BGIOSGA015143, BGIOSGA036312, BGIOSGA007849, BGIOSGA006351, BGIOSGA004760, BGIOSGA009708, BGIOSGA012784, BGIOSGA002654, BGIOSGA024342, BGIOSGA006815,
BGIOSGA039189, BGIOSGA000221, BGIOSGA027961, BGIOSGA007448, BGIOSGA007656, BGIOSGA000531, BGIOSGA018460, BGIOSGA027795, BGIOSGA023956, BGIOSGA034852, BGIOSGA016277, BGIOSGA026944, BGIOSGA036570, BGIOSGA008095, BGIOSGA000677, BGIOSGA015697, BGIOSGA027677, BGIOSGA034459, BGIOSGA024729, BGIOSGA019894, BGIOSGA014060, BGIOSGA011579, BGIOSGA031102, BGIOSGA026573, BGIOSGA015389,
BGIOSGA037508, BGIOSGA006116, BGIOSGA034066, BGIOSGA039332, BGIOSGA028632, BGIOSGA010217, BGIOSGA013556, BGIOSGA029590, BGIOSGA020543, BGIOSGA027747, BGIOSGA020774, BGIOSGA004669, BGIOSGA021773, BGIOSGA026838, BGIOSGA009627, BGIOSGA027520, BGIOSGA029198, BGIOSGA009429, BGIOSGA029336, BGIOSGA020675, BGIOSGA040302, BGIOSGA006701, BGIOSGA021482, BGIOSGA032503, BGIOSGA009489,
BGIOSGA024901, BGIOSGA005347, BGIOSGA040595, BGIOSGA034213, BGIOSGA017773, BGIOSGA012470, BGIOSGA005265, BGIOSGA020165, BGIOSGA021404, BGIOSGA025217, BGIOSGA011944, BGIOSGA026669, BGIOSGA021067, BGIOSGA017483, BGIOSGA004887, BGIOSGA030351, BGIOSGA025968, BGIOSGA011248, BGIOSGA026169, BGIOSGA008848, BGIOSGA018523, BGIOSGA015232, BGIOSGA021359, BGIOSGA015925, BGIOSGA030950,
BGIOSGA017698, BGIOSGA011631, BGIOSGA032930, BGIOSGA032355, BGIOSGA001297, BGIOSGA028909, BGIOSGA012310, BGIOSGA001714, BGIOSGA029039, BGIOSGA014682, BGIOSGA004933, BGIOSGA022555, BGIOSGA006863, BGIOSGA025006, BGIOSGA025696, BGIOSGA024736, BGIOSGA033951, BGIOSGA037593, BGIOSGA013317, BGIOSGA019178, BGIOSGA008379, BGIOSGA006617, BGIOSGA010923, BGIOSGA023210, BGIOSGA038808,
BGIOSGA004107, BGIOSGA011002, BGIOSGA034923, BGIOSGA020412, BGIOSGA033888, BGIOSGA022534, BGIOSGA016143, BGIOSGA002209, BGIOSGA038889, BGIOSGA032108, BGIOSGA006281, BGIOSGA001581, BGIOSGA032935, BGIOSGA036581, BGIOSGA026575, BGIOSGA023767, BGIOSGA015261, BGIOSGA015895, BGIOSGA010277, BGIOSGA008391, BGIOSGA029485, BGIOSGA023059, BGIOSGA019618, BGIOSGA019267, BGIOSGA035867,
BGIOSGA000975, BGIOSGA001628, BGIOSGA022632, BGIOSGA002299, BGIOSGA024069, BGIOSGA035245, BGIOSGA023922, BGIOSGA033498, BGIOSGA022843, BGIOSGA012291, BGIOSGA011921, BGIOSGA001752, BGIOSGA013755, BGIOSGA011764, BGIOSGA039173, BGIOSGA003903, BGIOSGA013270, BGIOSGA032895, BGIOSGA033821, BGIOSGA035571, BGIOSGA002244, BGIOSGA005085, BGIOSGA009901, BGIOSGA008657, BGIOSGA029022,
BGIOSGA021412, BGIOSGA023936, BGIOSGA026643, BGIOSGA022351, BGIOSGA012219, BGIOSGA023954, BGIOSGA017537, BGIOSGA022721, BGIOSGA033776, BGIOSGA035072, BGIOSGA036109, BGIOSGA004778, BGIOSGA029607, BGIOSGA003071, BGIOSGA032627, BGIOSGA015624, BGIOSGA001612, BGIOSGA033455, BGIOSGA038619, BGIOSGA040650, BGIOSGA033150, BGIOSGA000439, BGIOSGA038149, BGIOSGA013519, BGIOSGA004879,
BGIOSGA026585, BGIOSGA017925, BGIOSGA013974, BGIOSGA010561, BGIOSGA030551, BGIOSGA031742, BGIOSGA017475, BGIOSGA023076, BGIOSGA002353, BGIOSGA013314, BGIOSGA037323, BGIOSGA026041, BGIOSGA038415, BGIOSGA000011, BGIOSGA026765, BGIOSGA033944, BGIOSGA029651, BGIOSGA021593, BGIOSGA024188, BGIOSGA017115, BGIOSGA036896, BGIOSGA040426, BGIOSGA033747, BGIOSGA029839, BGIOSGA014331,
BGIOSGA024613, BGIOSGA027126, BGIOSGA023682, BGIOSGA020539, BGIOSGA005001, BGIOSGA016435, BGIOSGA002957, BGIOSGA012522, BGIOSGA008597, BGIOSGA032849, BGIOSGA027964, BGIOSGA022819, BGIOSGA035198, BGIOSGA025762, BGIOSGA017328, BGIOSGA001051, BGIOSGA027039, BGIOSGA039382, BGIOSGA020010, BGIOSGA009978, BGIOSGA015012, BGIOSGA024142, BGIOSGA021465, BGIOSGA002616, BGIOSGA016530,
BGIOSGA024905, BGIOSGA005462, BGIOSGA006607, BGIOSGA019258, BGIOSGA028951, BGIOSGA035909, BGIOSGA023786, BGIOSGA006757, BGIOSGA028273, BGIOSGA018078, BGIOSGA006597, BGIOSGA001311, BGIOSGA021528, BGIOSGA017911, BGIOSGA012546, BGIOSGA026799, BGIOSGA009958, BGIOSGA029685, BGIOSGA025123, BGIOSGA025482, BGIOSGA005108, BGIOSGA015749, BGIOSGA021464, BGIOSGA013052, BGIOSGA015341,
BGIOSGA018490, BGIOSGA011427, BGIOSGA003094, BGIOSGA024963, BGIOSGA028180, BGIOSGA012262, BGIOSGA008256, BGIOSGA013430, BGIOSGA028441, BGIOSGA016572, BGIOSGA029298, BGIOSGA027944, BGIOSGA007121, BGIOSGA019505, BGIOSGA003597, BGIOSGA015138, BGIOSGA038079, BGIOSGA034809, BGIOSGA029804, BGIOSGA027626, BGIOSGA009095, BGIOSGA011719, BGIOSGA005769, BGIOSGA002157, BGIOSGA038650,
BGIOSGA026972, BGIOSGA013745, BGIOSGA020394, BGIOSGA025769, BGIOSGA005054, BGIOSGA000215, BGIOSGA020957, BGIOSGA021245, BGIOSGA024413, BGIOSGA005999, BGIOSGA008152, BGIOSGA010380, BGIOSGA017238, BGIOSGA032981, BGIOSGA016830, BGIOSGA032674, BGIOSGA017271, BGIOSGA001973, BGIOSGA013853, BGIOSGA022848, BGIOSGA007357, BGIOSGA006270, BGIOSGA022084, BGIOSGA027550, BGIOSGA008058,
BGIOSGA016026, BGIOSGA001639, BGIOSGA002303, BGIOSGA029868, BGIOSGA024122, BGIOSGA025705, BGIOSGA005028, BGIOSGA036887, BGIOSGA000325, BGIOSGA005998, BGIOSGA021769, BGIOSGA015233, BGIOSGA016707, BGIOSGA037464, BGIOSGA000430, BGIOSGA024755, BGIOSGA018079, BGIOSGA005989, BGIOSGA018216, BGIOSGA025850, BGIOSGA013843, BGIOSGA037221, BGIOSGA001919, BGIOSGA001631, BGIOSGA033729,
BGIOSGA029374, BGIOSGA001119, BGIOSGA014147, BGIOSGA021327, BGIOSGA007048, BGIOSGA005580, BGIOSGA038147, BGIOSGA004711, BGIOSGA025245, BGIOSGA015761, BGIOSGA004980, BGIOSGA019977, BGIOSGA019028, BGIOSGA025420, BGIOSGA020189, BGIOSGA035155, BGIOSGA020387, BGIOSGA001127, BGIOSGA009987, BGIOSGA004249, BGIOSGA030751, BGIOSGA031899, BGIOSGA031417, BGIOSGA024564, BGIOSGA036540,
BGIOSGA031889, BGIOSGA012765, BGIOSGA004568, BGIOSGA036720, BGIOSGA024812, BGIOSGA028629, BGIOSGA038595, BGIOSGA030450, BGIOSGA024728, BGIOSGA021046, BGIOSGA040478, BGIOSGA020625, BGIOSGA024680, BGIOSGA001095, BGIOSGA022462, BGIOSGA019686, BGIOSGA005744, BGIOSGA036823, BGIOSGA025271, BGIOSGA038756, BGIOSGA028505, BGIOSGA013047, BGIOSGA013721, BGIOSGA007611, BGIOSGA029553,
BGIOSGA000217, BGIOSGA010294, BGIOSGA024467, BGIOSGA023501, BGIOSGA004519, BGIOSGA014119, BGIOSGA021779, BGIOSGA028102, BGIOSGA026901, BGIOSGA004849, BGIOSGA019891, BGIOSGA003057, BGIOSGA037466, BGIOSGA026735, BGIOSGA002958, BGIOSGA021051, BGIOSGA002268, BGIOSGA029752, BGIOSGA021279, BGIOSGA008687, BGIOSGA031668, BGIOSGA015190, BGIOSGA002411, BGIOSGA033456, BGIOSGA029302,
BGIOSGA034143, BGIOSGA006295, BGIOSGA000294, BGIOSGA007424, BGIOSGA029836, BGIOSGA033023, BGIOSGA014046, BGIOSGA020622, BGIOSGA003286, BGIOSGA001920, BGIOSGA006994, BGIOSGA036311, BGIOSGA025454, BGIOSGA021873, BGIOSGA013510, BGIOSGA008135, BGIOSGA027415, BGIOSGA021098, BGIOSGA026916, BGIOSGA023241, BGIOSGA000306, BGIOSGA024447, BGIOSGA003318, BGIOSGA037214, BGIOSGA016172,
BGIOSGA031356, BGIOSGA003322, BGIOSGA010105, BGIOSGA021723, BGIOSGA021874, BGIOSGA027716, BGIOSGA036965, BGIOSGA000985, BGIOSGA010533, BGIOSGA026536, BGIOSGA017030, BGIOSGA006638, BGIOSGA022801, BGIOSGA002116, BGIOSGA032606, BGIOSGA033603, BGIOSGA040675, BGIOSGA035005, BGIOSGA027752, BGIOSGA025751, BGIOSGA037393, BGIOSGA005933, BGIOSGA026111, BGIOSGA003618, BGIOSGA040550,
BGIOSGA029213, BGIOSGA035863, BGIOSGA029595, BGIOSGA022246, BGIOSGA002265, BGIOSGA034471, BGIOSGA022934, BGIOSGA039417, BGIOSGA018301, BGIOSGA031580, BGIOSGA007537, BGIOSGA034070, BGIOSGA004401, BGIOSGA005731, BGIOSGA009918, BGIOSGA008339, BGIOSGA034679, BGIOSGA000586, BGIOSGA016775, BGIOSGA028914, BGIOSGA002857, BGIOSGA018777, BGIOSGA012452, BGIOSGA006421, BGIOSGA037942,
BGIOSGA002579, BGIOSGA026824, BGIOSGA014980, BGIOSGA002895, BGIOSGA023890, BGIOSGA017645, BGIOSGA008991, BGIOSGA019460, BGIOSGA030409, BGIOSGA035548, BGIOSGA024330, BGIOSGA013554, BGIOSGA032281, BGIOSGA019232, BGIOSGA018896, BGIOSGA011701, BGIOSGA013025, BGIOSGA011835, BGIOSGA028132, BGIOSGA024453, BGIOSGA020927, BGIOSGA005363, BGIOSGA024426, BGIOSGA039666, BGIOSGA029371,
BGIOSGA019118, BGIOSGA014737, BGIOSGA001439, BGIOSGA003552, BGIOSGA016934, BGIOSGA025923, BGIOSGA006926, BGIOSGA023291, BGIOSGA019965, BGIOSGA010029, BGIOSGA036066, BGIOSGA002048, BGIOSGA026697, BGIOSGA027681, BGIOSGA037365, BGIOSGA006630, BGIOSGA011713, BGIOSGA024956, BGIOSGA016916, BGIOSGA009866, BGIOSGA010377, BGIOSGA010672, BGIOSGA038450, BGIOSGA035894, BGIOSGA011315,
BGIOSGA000225, BGIOSGA034351, BGIOSGA008433, BGIOSGA005781, BGIOSGA027705, BGIOSGA011970, BGIOSGA007218, BGIOSGA028687, BGIOSGA032782, BGIOSGA027863, BGIOSGA002068, BGIOSGA026590, BGIOSGA005745, BGIOSGA000326, BGIOSGA037819, BGIOSGA020757, BGIOSGA004699, BGIOSGA006013, BGIOSGA010605, BGIOSGA017842, BGIOSGA025124, BGIOSGA038376, BGIOSGA036526, BGIOSGA022588, BGIOSGA024183,
BGIOSGA024951, BGIOSGA034363, BGIOSGA016579, BGIOSGA018929, BGIOSGA027982, BGIOSGA030900, BGIOSGA016290, BGIOSGA036225, BGIOSGA015089, BGIOSGA029025, BGIOSGA029464, BGIOSGA029411, BGIOSGA036129, BGIOSGA010493, BGIOSGA008057, BGIOSGA010414, BGIOSGA037543, BGIOSGA010822, BGIOSGA035868, BGIOSGA001630, BGIOSGA032695, BGIOSGA030757, BGIOSGA030666, BGIOSGA011897, BGIOSGA011088,
BGIOSGA036693, BGIOSGA009362, BGIOSGA007770, BGIOSGA031544, BGIOSGA034205, BGIOSGA009236, BGIOSGA023153, BGIOSGA028178, BGIOSGA023910, BGIOSGA019071, BGIOSGA006761, BGIOSGA018594, BGIOSGA016768, BGIOSGA012359, BGIOSGA013668, BGIOSGA029377, BGIOSGA009939, BGIOSGA020826, BGIOSGA020552, BGIOSGA003626, BGIOSGA012599, BGIOSGA011710, BGIOSGA009863, BGIOSGA025027, BGIOSGA035873,
BGIOSGA028678, BGIOSGA038213, BGIOSGA011714, BGIOSGA025511, BGIOSGA029455, BGIOSGA014201, BGIOSGA037189, BGIOSGA016876, BGIOSGA006577, BGIOSGA036430, BGIOSGA027753, BGIOSGA009151, BGIOSGA012081, BGIOSGA025779, BGIOSGA016202, BGIOSGA002286, BGIOSGA037175, BGIOSGA012871, BGIOSGA007340, BGIOSGA024712, BGIOSGA013376, BGIOSGA018083, BGIOSGA031210, BGIOSGA009213, BGIOSGA038783,
BGIOSGA029363, BGIOSGA015661, BGIOSGA026788, BGIOSGA023955, BGIOSGA007948, BGIOSGA019671, BGIOSGA010136, BGIOSGA013524, BGIOSGA007783, BGIOSGA013898, BGIOSGA020192, BGIOSGA001223, BGIOSGA015820, BGIOSGA005544, BGIOSGA025228, BGIOSGA031504, BGIOSGA000377, BGIOSGA024622, BGIOSGA014560, BGIOSGA011570, BGIOSGA022258, BGIOSGA014717, BGIOSGA023432, BGIOSGA019586, BGIOSGA012927,
BGIOSGA033160, BGIOSGA005972, BGIOSGA005943, BGIOSGA005107, BGIOSGA017076, BGIOSGA027907, BGIOSGA000624, BGIOSGA018130, BGIOSGA004807, BGIOSGA018048, BGIOSGA002586, BGIOSGA014657, BGIOSGA028318, BGIOSGA011121, BGIOSGA018768, BGIOSGA014168, BGIOSGA020574, BGIOSGA006988, BGIOSGA037752, BGIOSGA003190, BGIOSGA020241, BGIOSGA010780, BGIOSGA038844, BGIOSGA019882, BGIOSGA029400,
BGIOSGA007767, BGIOSGA024704, BGIOSGA008805, BGIOSGA037834, BGIOSGA004819, BGIOSGA035426, BGIOSGA021951, BGIOSGA020359, BGIOSGA011559, BGIOSGA022911, BGIOSGA008800, BGIOSGA009335, BGIOSGA001086, BGIOSGA036778, BGIOSGA023883, BGIOSGA037364, BGIOSGA011593, BGIOSGA017984, BGIOSGA026110, BGIOSGA006755, BGIOSGA037385, BGIOSGA000855, BGIOSGA017865, BGIOSGA017453, BGIOSGA018252,
BGIOSGA032876, BGIOSGA027514, BGIOSGA022570, BGIOSGA012601, BGIOSGA015027, BGIOSGA039019, BGIOSGA027903, BGIOSGA005202, BGIOSGA032776, BGIOSGA031936, BGIOSGA013763, BGIOSGA004963, BGIOSGA020335, BGIOSGA018646, BGIOSGA030750, BGIOSGA029344, BGIOSGA034991, BGIOSGA010354, BGIOSGA022211, BGIOSGA006291, BGIOSGA011496, BGIOSGA011022, BGIOSGA022196, BGIOSGA025194, BGIOSGA012271,
BGIOSGA004239, BGIOSGA032781, BGIOSGA027624, BGIOSGA026652, BGIOSGA031444, BGIOSGA003750, BGIOSGA003587, BGIOSGA007827, BGIOSGA026757, BGIOSGA006527, BGIOSGA012744, BGIOSGA001349, BGIOSGA009903, BGIOSGA028086, BGIOSGA017452, BGIOSGA038955, BGIOSGA032696, BGIOSGA020254, BGIOSGA022870, BGIOSGA038361, BGIOSGA009455, BGIOSGA038694, BGIOSGA032393, BGIOSGA037855, BGIOSGA008199,
BGIOSGA025307, BGIOSGA023370, BGIOSGA022972, BGIOSGA003775, BGIOSGA029481, BGIOSGA002830, BGIOSGA038197, BGIOSGA012879, BGIOSGA036171, BGIOSGA018549, BGIOSGA003282, BGIOSGA005921, BGIOSGA008212, BGIOSGA036108, BGIOSGA029739, BGIOSGA033930, BGIOSGA016487, BGIOSGA018949, BGIOSGA019004, BGIOSGA021209, BGIOSGA025167, BGIOSGA016708, BGIOSGA028558, BGIOSGA009775, BGIOSGA005730,
BGIOSGA026612, BGIOSGA007865, BGIOSGA010216, BGIOSGA027691, BGIOSGA016678, BGIOSGA008327, BGIOSGA025168, BGIOSGA001781, BGIOSGA014724, BGIOSGA020791, BGIOSGA035466, BGIOSGA031900, BGIOSGA022348, BGIOSGA010507, BGIOSGA017052, BGIOSGA029176, BGIOSGA037423, BGIOSGA032326, BGIOSGA001283, BGIOSGA012619, BGIOSGA001275, BGIOSGA023765, BGIOSGA004066, BGIOSGA001733, BGIOSGA003944,
BGIOSGA000590, BGIOSGA020987, BGIOSGA006969, BGIOSGA037704, BGIOSGA005768, BGIOSGA019890, BGIOSGA036440, BGIOSGA009904, BGIOSGA030131, BGIOSGA014542, BGIOSGA024987, BGIOSGA006593, BGIOSGA022671, BGIOSGA022445, BGIOSGA019811, BGIOSGA027967, BGIOSGA006827, BGIOSGA011653, BGIOSGA020904, BGIOSGA031161, BGIOSGA032633, BGIOSGA007054, BGIOSGA005558, BGIOSGA017354, BGIOSGA002913,
BGIOSGA006001, BGIOSGA028912, BGIOSGA023588, BGIOSGA021527, BGIOSGA037486, BGIOSGA037084, BGIOSGA023150, BGIOSGA025987, BGIOSGA016501, BGIOSGA013245, BGIOSGA020366, BGIOSGA030490, BGIOSGA026852, BGIOSGA014952, BGIOSGA017414, BGIOSGA004536, BGIOSGA005990, BGIOSGA024010, BGIOSGA019940, BGIOSGA018309, BGIOSGA010976, BGIOSGA014705, BGIOSGA009682, BGIOSGA032684, BGIOSGA023025,
BGIOSGA033832, BGIOSGA009890, BGIOSGA026257, BGIOSGA001041, BGIOSGA023141, BGIOSGA016340, BGIOSGA019362, BGIOSGA019299, BGIOSGA000583, BGIOSGA017040, BGIOSGA035519, BGIOSGA032755, BGIOSGA012618, BGIOSGA018553, BGIOSGA010119, BGIOSGA017477, BGIOSGA035054, BGIOSGA009974, BGIOSGA020581, BGIOSGA027951, BGIOSGA032246, BGIOSGA030221, BGIOSGA011040, BGIOSGA025679, BGIOSGA013361,
BGIOSGA017371, BGIOSGA000257, BGIOSGA034136, BGIOSGA018791, BGIOSGA011049, BGIOSGA032375, BGIOSGA036241, BGIOSGA009634, BGIOSGA013534, BGIOSGA037060, BGIOSGA028477, BGIOSGA022427, BGIOSGA032262, BGIOSGA006293, BGIOSGA005044, BGIOSGA006004, BGIOSGA013939, BGIOSGA030451, BGIOSGA001244, BGIOSGA024096, BGIOSGA032643, BGIOSGA026920, BGIOSGA016142, BGIOSGA003993, BGIOSGA019796,
BGIOSGA025418, BGIOSGA032541, BGIOSGA027905, BGIOSGA007990, BGIOSGA005239, BGIOSGA008240, BGIOSGA035921, BGIOSGA040726, BGIOSGA014287, BGIOSGA035044, BGIOSGA004016, BGIOSGA009061, BGIOSGA026534, BGIOSGA002567, BGIOSGA034933, BGIOSGA035211, BGIOSGA015119, BGIOSGA009719, BGIOSGA024074, BGIOSGA035444, BGIOSGA016806, BGIOSGA022377, BGIOSGA021379, BGIOSGA018187, BGIOSGA033440,
BGIOSGA032513, BGIOSGA006505, BGIOSGA000820, BGIOSGA017332, BGIOSGA011606, BGIOSGA014165, BGIOSGA016817, BGIOSGA015642, BGIOSGA026226, BGIOSGA014038, BGIOSGA027209, BGIOSGA036792, BGIOSGA029712, BGIOSGA026057, BGIOSGA027136, BGIOSGA002712, BGIOSGA036195, BGIOSGA006661, BGIOSGA005475, BGIOSGA010719, BGIOSGA026784, BGIOSGA018331, BGIOSGA010905, BGIOSGA033299, BGIOSGA027266,
BGIOSGA024397, BGIOSGA002229, BGIOSGA013265, BGIOSGA036900, BGIOSGA017067, BGIOSGA034982, BGIOSGA002585, BGIOSGA035236, BGIOSGA034999, BGIOSGA001265, BGIOSGA011790, BGIOSGA026455, BGIOSGA004809, BGIOSGA005747, BGIOSGA008245, BGIOSGA033075, BGIOSGA027233, BGIOSGA004904, BGIOSGA001013, BGIOSGA017556, BGIOSGA016747, BGIOSGA001160, BGIOSGA030146, BGIOSGA022127, BGIOSGA002551,
BGIOSGA011848, BGIOSGA023550, BGIOSGA028393, BGIOSGA020101, BGIOSGA034734, BGIOSGA031479, BGIOSGA031241, BGIOSGA031869, BGIOSGA013826, BGIOSGA002300, BGIOSGA028301, BGIOSGA007657, BGIOSGA027546, BGIOSGA037196, BGIOSGA018478, BGIOSGA018259, BGIOSGA019703, BGIOSGA017102, BGIOSGA032195, BGIOSGA010733, BGIOSGA030213, BGIOSGA024464, BGIOSGA032223, BGIOSGA037623, BGIOSGA013170,
BGIOSGA037585, BGIOSGA000638, BGIOSGA001284, BGIOSGA028300, BGIOSGA018734, BGIOSGA036446, BGIOSGA025505, BGIOSGA019833, BGIOSGA011624, BGIOSGA016527, BGIOSGA025320, BGIOSGA020098, BGIOSGA007895, BGIOSGA009292, BGIOSGA035232, BGIOSGA012814, BGIOSGA003553, BGIOSGA001508, BGIOSGA005383, BGIOSGA014202, BGIOSGA030238, BGIOSGA000544, BGIOSGA032680, BGIOSGA036133, BGIOSGA023924,
BGIOSGA033229, BGIOSGA011335, BGIOSGA028397, BGIOSGA007501, BGIOSGA010678, BGIOSGA025761, BGIOSGA010017, BGIOSGA040716, BGIOSGA029326, BGIOSGA030825, BGIOSGA026088, BGIOSGA032321, BGIOSGA025914, BGIOSGA025380, BGIOSGA000366, BGIOSGA026024, BGIOSGA017506, BGIOSGA014626, BGIOSGA029098, BGIOSGA026592, BGIOSGA005440, BGIOSGA004563, BGIOSGA006345, BGIOSGA010867, BGIOSGA035851,
BGIOSGA022420, BGIOSGA020210, BGIOSGA022371, BGIOSGA023460, BGIOSGA033020, BGIOSGA030287, BGIOSGA002893, BGIOSGA037203, BGIOSGA011943, BGIOSGA011639, BGIOSGA012436, BGIOSGA013977, BGIOSGA025466, BGIOSGA023038, BGIOSGA019116, BGIOSGA001851, BGIOSGA005126, BGIOSGA023896, BGIOSGA038066, BGIOSGA020118, BGIOSGA037301, BGIOSGA035892, BGIOSGA039656, BGIOSGA037578, BGIOSGA026136,
BGIOSGA018881, BGIOSGA003855, BGIOSGA032919, BGIOSGA029766, BGIOSGA003327, BGIOSGA014366, BGIOSGA001159, BGIOSGA038420, BGIOSGA001497, BGIOSGA025159, BGIOSGA015523, BGIOSGA026440, BGIOSGA006482, BGIOSGA002695, BGIOSGA031084, BGIOSGA036408, BGIOSGA028873, BGIOSGA011269, BGIOSGA037641, BGIOSGA016476, BGIOSGA005478, BGIOSGA033486, BGIOSGA023055, BGIOSGA018827, BGIOSGA027176,
BGIOSGA004549, BGIOSGA037657, BGIOSGA033783, BGIOSGA019795, BGIOSGA014211, BGIOSGA030408, BGIOSGA000016, BGIOSGA022303, BGIOSGA034816, BGIOSGA036688, BGIOSGA028655, BGIOSGA029593, BGIOSGA021590, BGIOSGA004956, BGIOSGA028248, BGIOSGA003629, BGIOSGA005825, BGIOSGA037857, BGIOSGA025326, BGIOSGA006328, BGIOSGA033961, BGIOSGA025184, BGIOSGA032464, BGIOSGA007417, BGIOSGA024979,
BGIOSGA014751, BGIOSGA026073, BGIOSGA028297, BGIOSGA028500, BGIOSGA027056, BGIOSGA037745, BGIOSGA038815, BGIOSGA024969, BGIOSGA032259, BGIOSGA028623, BGIOSGA022465, BGIOSGA003405, BGIOSGA005329, BGIOSGA018302, BGIOSGA000540, BGIOSGA018003, BGIOSGA037854, BGIOSGA030768, BGIOSGA008866, BGIOSGA002316, BGIOSGA003344, BGIOSGA040219, BGIOSGA034398, BGIOSGA037104, BGIOSGA003809,
BGIOSGA020668, BGIOSGA023222, BGIOSGA008334, BGIOSGA023745, BGIOSGA006440, BGIOSGA026724, BGIOSGA018248, BGIOSGA014059, BGIOSGA028622, BGIOSGA030435, BGIOSGA006828, BGIOSGA023276, BGIOSGA016112, BGIOSGA023907, BGIOSGA036295, BGIOSGA023137, BGIOSGA030543, BGIOSGA037103, BGIOSGA017738, BGIOSGA013454, BGIOSGA036360, BGIOSGA001229, BGIOSGA020882, BGIOSGA033261, BGIOSGA036429,
BGIOSGA034899, BGIOSGA002627, BGIOSGA004708, BGIOSGA034046, BGIOSGA033451, BGIOSGA027521, BGIOSGA006462, BGIOSGA014611, BGIOSGA018457, BGIOSGA022687, BGIOSGA033118, BGIOSGA003379, BGIOSGA003522, BGIOSGA007844, BGIOSGA027414, BGIOSGA034397, BGIOSGA007553, BGIOSGA018017, BGIOSGA019087, BGIOSGA013255, BGIOSGA009590, BGIOSGA010255, BGIOSGA002083, BGIOSGA029224, BGIOSGA011628,
BGIOSGA003638, BGIOSGA013956, BGIOSGA021948, BGIOSGA026994, BGIOSGA003461, BGIOSGA013571, BGIOSGA022842, BGIOSGA035648, BGIOSGA025296, BGIOSGA019933, BGIOSGA002374, BGIOSGA024585, BGIOSGA015792, BGIOSGA025225, BGIOSGA007607, BGIOSGA009700, BGIOSGA006996, BGIOSGA020922, BGIOSGA030945, BGIOSGA003341, BGIOSGA034591, BGIOSGA029196, BGIOSGA038660, BGIOSGA013954, BGIOSGA019975,
BGIOSGA029619, BGIOSGA031063, BGIOSGA009261, BGIOSGA025160, BGIOSGA014634, BGIOSGA036175, BGIOSGA018970, BGIOSGA033167, BGIOSGA011699, BGIOSGA011582, BGIOSGA035323, BGIOSGA001387, BGIOSGA009366, BGIOSGA016956, BGIOSGA020732, BGIOSGA003528, BGIOSGA013316, BGIOSGA015744, BGIOSGA009177, BGIOSGA023629, BGIOSGA031632, BGIOSGA005072, BGIOSGA022387, BGIOSGA002794, BGIOSGA035500,
BGIOSGA025435, BGIOSGA020921, BGIOSGA015363, BGIOSGA005633, BGIOSGA000383, BGIOSGA027395, BGIOSGA001697, BGIOSGA025186, BGIOSGA026074, BGIOSGA032470, BGIOSGA018136, BGIOSGA030864, BGIOSGA020594, BGIOSGA006444, BGIOSGA011081, BGIOSGA015086, BGIOSGA012256, BGIOSGA031721, BGIOSGA018246, BGIOSGA019005, BGIOSGA016797, BGIOSGA040542, BGIOSGA021228, BGIOSGA038230, BGIOSGA029221,
BGIOSGA022515, BGIOSGA037427, BGIOSGA017552, BGIOSGA025382, BGIOSGA015260, BGIOSGA036645, BGIOSGA004136, BGIOSGA030540, BGIOSGA001302, BGIOSGA013204, BGIOSGA025969, BGIOSGA028280, BGIOSGA021194, BGIOSGA029250, BGIOSGA028830, BGIOSGA001447, BGIOSGA028630, BGIOSGA006754, BGIOSGA032502, BGIOSGA005398, BGIOSGA000551, BGIOSGA036213, BGIOSGA036597, BGIOSGA031487, BGIOSGA023798,
BGIOSGA034225, BGIOSGA019209, BGIOSGA032900, BGIOSGA037864, BGIOSGA029649, BGIOSGA006242, BGIOSGA006608, BGIOSGA020052, BGIOSGA026463, BGIOSGA011957, BGIOSGA000309, BGIOSGA019892, BGIOSGA013674, BGIOSGA016483, BGIOSGA033316, BGIOSGA011934, BGIOSGA013688, BGIOSGA006114, BGIOSGA009690, BGIOSGA024371, BGIOSGA000614, BGIOSGA028795, BGIOSGA022811, BGIOSGA001322, BGIOSGA011668,
BGIOSGA030796, BGIOSGA000857, BGIOSGA036714, BGIOSGA020801, BGIOSGA017299, BGIOSGA013516, BGIOSGA035212, BGIOSGA006715, BGIOSGA029359, BGIOSGA029100, BGIOSGA022077, BGIOSGA021541, BGIOSGA002366, BGIOSGA026442, BGIOSGA028443, BGIOSGA029057, BGIOSGA007674, BGIOSGA009649, BGIOSGA009422, BGIOSGA003122, BGIOSGA013998, BGIOSGA036032, BGIOSGA037672, BGIOSGA033682, BGIOSGA003859,
BGIOSGA023299, BGIOSGA031352, BGIOSGA027497, BGIOSGA020629, BGIOSGA018660, BGIOSGA033103, BGIOSGA029858, BGIOSGA000967, BGIOSGA018880, BGIOSGA012830, BGIOSGA033158, BGIOSGA039383, BGIOSGA039421, BGIOSGA029955, BGIOSGA033566, BGIOSGA035537, BGIOSGA006912, BGIOSGA040553, BGIOSGA004735, BGIOSGA028024, BGIOSGA022223, BGIOSGA014824, BGIOSGA030533, BGIOSGA001754, BGIOSGA031245,
BGIOSGA000557, BGIOSGA007423, BGIOSGA031565, BGIOSGA037100, BGIOSGA037310, BGIOSGA011187, BGIOSGA008496, BGIOSGA038907, BGIOSGA017612, BGIOSGA002970, BGIOSGA016712, BGIOSGA019456, BGIOSGA018398, BGIOSGA007355, BGIOSGA025462, BGIOSGA005198, BGIOSGA029040, BGIOSGA019317, BGIOSGA013992, BGIOSGA032361, BGIOSGA030530, BGIOSGA016947, BGIOSGA017144, BGIOSGA023128, BGIOSGA001587,
BGIOSGA035062, BGIOSGA031183, BGIOSGA036010, BGIOSGA023390, BGIOSGA026642, BGIOSGA009394, BGIOSGA020533, BGIOSGA015361, BGIOSGA026152, BGIOSGA032987, BGIOSGA014400, BGIOSGA026566, BGIOSGA034837, BGIOSGA010865, BGIOSGA011807, BGIOSGA032540, BGIOSGA000582, BGIOSGA013237, BGIOSGA011401, BGIOSGA019033, BGIOSGA012750, BGIOSGA029154, BGIOSGA024471, BGIOSGA021216, BGIOSGA010645,
BGIOSGA023934, BGIOSGA012535, BGIOSGA031772, BGIOSGA005619, BGIOSGA024980, BGIOSGA011147, BGIOSGA015524, BGIOSGA023820, BGIOSGA011291, BGIOSGA003582, BGIOSGA011526, BGIOSGA010683, BGIOSGA014994, BGIOSGA009226, BGIOSGA018178, BGIOSGA029115, BGIOSGA028033, BGIOSGA031122, BGIOSGA036069, BGIOSGA031265, BGIOSGA007474, BGIOSGA018352, BGIOSGA005746, BGIOSGA016930, BGIOSGA029015,
BGIOSGA035056, BGIOSGA015654, BGIOSGA016056, BGIOSGA031186, BGIOSGA016129, BGIOSGA008271, BGIOSGA010942, BGIOSGA020204, BGIOSGA006283, BGIOSGA008028, BGIOSGA013840, BGIOSGA019015, BGIOSGA036034, BGIOSGA021648, BGIOSGA008177, BGIOSGA007978, BGIOSGA011360, BGIOSGA020777, BGIOSGA011493, BGIOSGA005947, BGIOSGA023114, BGIOSGA034443, BGIOSGA036020, BGIOSGA007310, BGIOSGA023371,
BGIOSGA021753, BGIOSGA007956, BGIOSGA032583, BGIOSGA035987, BGIOSGA031283, BGIOSGA012745, BGIOSGA029615, BGIOSGA002213, BGIOSGA000327, BGIOSGA027906, BGIOSGA021801, BGIOSGA023793, BGIOSGA019678, BGIOSGA020214, BGIOSGA029706, BGIOSGA029874, BGIOSGA000537, BGIOSGA034474, BGIOSGA001811, BGIOSGA015819, BGIOSGA005401, BGIOSGA013402, BGIOSGA033268, BGIOSGA028723, BGIOSGA019932,
BGIOSGA006207, BGIOSGA023219, BGIOSGA024400, BGIOSGA031770, BGIOSGA020319, BGIOSGA008567, BGIOSGA036981, BGIOSGA019913, BGIOSGA031325, BGIOSGA017893, BGIOSGA017275, BGIOSGA033295, BGIOSGA019541, BGIOSGA007934, BGIOSGA012294, BGIOSGA026943, BGIOSGA026184, BGIOSGA017792, BGIOSGA038389, BGIOSGA025246, BGIOSGA003899, BGIOSGA030416, BGIOSGA029201, BGIOSGA009138, BGIOSGA011521,
BGIOSGA013058, BGIOSGA004422, BGIOSGA022618, BGIOSGA030304, BGIOSGA033187, BGIOSGA018790, BGIOSGA001626, BGIOSGA036131, BGIOSGA017147, BGIOSGA002566, BGIOSGA024470, BGIOSGA034162, BGIOSGA037826, BGIOSGA032427, BGIOSGA019293, BGIOSGA000765, BGIOSGA012924, BGIOSGA017686, BGIOSGA001753, BGIOSGA025390, BGIOSGA028379, BGIOSGA030565, BGIOSGA026897, BGIOSGA029463, BGIOSGA036687,
BGIOSGA015065, BGIOSGA029182, BGIOSGA024780, BGIOSGA034810, BGIOSGA029852, BGIOSGA040704, BGIOSGA018537, BGIOSGA021963

Regulon: BGIOSGA014440 targets
